Glycolate biosynthesis in Saccharobesus litoralis

Class: Organic acid metabolism. Proteins placed by automatic annotation (unreviewed entries).

Sub-pathway: glycolate from 2-phosphoglycolate
Step 1 of 1: phosphoglycolate phosphatase (EC 3.1.3.18). Genes: C2869_10895 (A0A2S0VS31), C2869_00885 (A0A2S0VXG2)
  2-phosphoglycolate + H2O = glycolate + phosphate [RHEA:14369]
